RNA biosynthesis > DNA-binding transcriptional regulation > zinc-coordinating DNA-binding domain > Cys4-GATA-related domain
Solanum tuberosum, MapMan bin assignment (Mercator4 v7, UniTato)

Identifier: 14.5.2.2
Parent bin: RNA biosynthesis > DNA-binding transcriptional regulation > zinc-coordinating DNA-binding domain
Child terms with annotated genes: RNA biosynthesis > DNA-binding transcriptional regulation > zinc-coordinating DNA-binding domain > Cys4-GATA-related domain > A/B-GATA-type transcription factor (23); RNA biosynthesis > DNA-binding transcriptional regulation > zinc-coordinating DNA-binding domain > Cys4-GATA-related domain > C-GATA-type transcription factor (5); RNA biosynthesis > DNA-binding transcriptional regulation > zinc-coordinating DNA-binding domain > Cys4-GATA-related domain > D-GATA-type transcription factor (3)

RNA biosynthesis > DNA-binding transcriptional regulation > zinc-coordinating DNA-binding domain > Cys4-GATA-related domain > A/B-GATA-type transcription factor (23):
- Soltu.DM.01G020260
- Soltu.DM.01G031400
- Soltu.DM.01G039950
- Soltu.DM.01G050150
- Soltu.DM.02G006190
- Soltu.DM.02G006580
- Soltu.DM.02G024400
- Soltu.DM.02G025070
- Soltu.DM.03G003830
- Soltu.DM.03G035590
- Soltu.DM.04G010390
- Soltu.DM.05G023550
- Soltu.DM.05G024880
- Soltu.DM.05G026820
- Soltu.DM.06G030520
- Soltu.DM.07G011520
- Soltu.DM.08G014830
- Soltu.DM.09G023920
- Soltu.DM.09G028130
- Soltu.DM.10G009010
- Soltu.DM.11G022960
- Soltu.DM.12G001590
- Soltu.DM.12G025800

RNA biosynthesis > DNA-binding transcriptional regulation > zinc-coordinating DNA-binding domain > Cys4-GATA-related domain > C-GATA-type transcription factor (5):
- Soltu.DM.01G045340
- Soltu.DM.04G031210
- Soltu.DM.04G031220
- Soltu.DM.10G013010
- Soltu.DM.01G045330

RNA biosynthesis > DNA-binding transcriptional regulation > zinc-coordinating DNA-binding domain > Cys4-GATA-related domain > D-GATA-type transcription factor (3):
Soltu.DM.06G018250, Soltu.DM.08G001050, Soltu.DM.08G023900
